A KEGG organism pathway
Organism: Poecilia formosa (Amazon molly) (Eukaryotes > Animals > Fishes > other Teleostei)
Projected from a reference pathway through KEGG orthologs, so not all of it need apply to this organism.

## Interactions and regulation (reference wiring, genes placed by orthology)
  Key: -> activation, -| inhibition, => induced expression, =| repressed expression, --- binding, -+- dissociation, ..> indirect effect, -/- lost interaction, ... state change.
  tgfbr1b/tgfbr2/103136959 [TGFBR2] phosphorylates 103152383 [SMAD2]/103146727 [SMAD2]/103146174 [SMAD3]
  the complex of sh3kbp1 + sh3gl1 group (sh3gl1, sh3gl3b, sh3gl1b, sh3glb1a, sh3glb2, 103130753 [SH3GL], 103129331 [SH3GL], 103146545 [SH3GLB1], 103141914 [SH3GLB2]) + cbl/cblc/103145535 [CBL] --- egfra group (egfra, pdgfra, fgfr3, fgfr4, igf1ra, 103156750 [EGFR], 103137630 [FGFR2], 103149868 [IGF1R])
  the complex of epn2 group (epn2, epn3a, epn3b, epn1a, 103146421 [EPN]) + eps15l1b/103138471 [EPS15]/103132514 [EPS15] --- egfra group
  the complex of cltb group (cltb, cltca, 103148743 [CLTA], 103145869 [CLTC], 103145870 [CLTC], 103154595 [CLTC]) + ap2a1 group (ap2a1, ap2b1, ap2m1, ap2s1, 103149205 [AP2A]) --- ehd2b/103152918 [EHD2]
  cbl group (cbl, cblc, nedd4a, nedd4l, mdm2, traf6, rnf41, itcha, smurf2, smurf1, wwp1, 103145535 [CBL], 103156105 [ITCH]) ubiquitinates egfra group
  the complex of ldlrap1b group (ldlrap1b, 103137560 [LDLRAP1], 103138648 [LDLRAP1], 103146039 [LDLRAP1], 103146051 [LDLRAP1]) + dab2 --- ldlrb/ldlra
  The complex of grk1a group (grk1a, grk1b, grk7a, adrbk2, grk4, grk5l, grk6, 103146304 [GRK1_7], 103140333 [GRK1_7], 103156162 [ADRBK], 103151736 [GRK4_5_6]) + arrb1/arrb2 phosphorylates cxcr2 group (cxcr2, cxcr4, 103156732 [CCR5], 103138160 [CXCR2], 103138162 [CXCR2], 103151916 [CXCR2], 103138353 [CXCR4], 103138356 [CXCR4])
  103138302 [RHOA] group (103138302 [RHOA], 103154003 [RHOA], 103154017 [RHOA], 103154239 [RHOA], 103134577 [RHOA], 103149604 [RHOA], 103149647 [RHOA]) --- il2rb group (il2rb, 103156074 [IL2RB], 103156075 [IL2RB], 103133209 [IL2RG], 103141865 [IL2RG])
  src/103134564 [SRC] phosphorylates cav1 group (cav1, cav2, cav4b, cav4a, cav3, 103150700 [CAV2])
  ehd3 --- rbsn
  rbsn --- rab4a; ehd1a
  rab4a --- rufy1/rufy2
  ehd1a --- rab11fip1a group (rab11fip1a, rab11fip2, rab11fip1b, rab11fip5b, rab11fip5a)
  rab11fip1a group --- rab11al group (rab11al, rab11a, 103147000 [RAB11B], 103155165 [RAB11B], 103155167 [RAB11B])
  vps45 --- rbsn
  chmp5a/chmp5b --- vps4a group (vps4a, vps4b, 103152541 [VPS4], 103137085 [VPS4])
  vps4a group --- vta1
  103148395 [CHMP7]/103148399 [CHMP7] --- chmp4b group (chmp4b, chmp4ba, chmp4c, 103152539 [CHMP4A_B])
  chmp4b group --- pdcd6ip
  chmp1b group (chmp1b, chmp1a, 107836548 [CHMP1], 103139900 [CHMP1]) --- the complex of vps4a group + vta1; chmp2a/chmp2ba
  hgs --- stam2/stam
  mvb12a group (mvb12a, 103131093 [FAM125], 103146935 [FAM125], 103147257 [FAM125]) --- pdcd6ip

## Genes
  arf6 (103138717): ADP-ribosylation factor 6 [K07941]
  arf6a (103152670): ADP-ribosylation factor 6 [K07941]
  pip5k1ca (103155185): phosphatidylinositol 4-phosphate 5-kinase type-1 gamma isoform X1 [K00889; EC 2.7.1.68]
  103151221: phosphatidylinositol 4-phosphate 5-kinase type-1 gamma-like isoform X1 [K00889; EC 2.7.1.68]
  103130968: phosphatidylinositol 4-phosphate 5-kinase type-1 alpha-like isoform X2 [K00889; EC 2.7.1.68]
  103140821: phosphatidylinositol 4-phosphate 5-kinase type-1 alpha-like isoform X1 [K00889; EC 2.7.1.68]
  pip5k1ba (103154527): phosphatidylinositol 4-phosphate 5-kinase type-1 beta isoform X1 [K00889; EC 2.7.1.68]
  pip5k1bb (103142964): phosphatidylinositol 4-phosphate 5-kinase type-1 beta-like isoform X2 [K00889; EC 2.7.1.68]
  103153974: phosphatidylinositol 4-phosphate 5-kinase-like protein 1 [K13712; EC 2.7.1.68]
  103141943: phosphatidylinositol 4-phosphate 5-kinase-like protein 1 [K13712; EC 2.7.1.68]
  103130056: phospholipase D1-like [K01115; EC 3.1.4.4]
  pld1a (103146532): phospholipase D1 [K01115; EC 3.1.4.4]
  pld2 (103145637): phospholipase D1-like [K01115; EC 3.1.4.4]
  dnm3b (103140038): dynamin-3-like [K01528; EC 3.6.5.5]
  103156292: dynamin-1-like isoform X2 [K01528; EC 3.6.5.5]
  dnm1a (103149917): dynamin-1 isoform X1 [K01528; EC 3.6.5.5]
  dnm3a (103137059): dynamin-3 isoform X1 [K01528; EC 3.6.5.5]
  dnm2a (103151998): dynamin-2 isoform X5 [K23484; EC 3.6.5.5]
  dnm2b (103154155): dynamin-2-like isoform X1 [K23484; EC 3.6.5.5]
  103148743: clathrin light chain A isoform X1 [K04644]
  cltb (103144534): clathrin light chain B isoform X3 [K04645]
  103145869: clathrin heavy chain 1-like isoform X4 [K04646]
  103145870: clathrin heavy chain 1-like isoform X4 [K04646]
  103154595: clathrin heavy chain 1 isoform X4 [K04646]
  cltca (103142087): clathrin heavy chain 1 isoform X3 [K04646]
  ap2a1 (103131521): AP-2 complex subunit alpha-2-like isoform X1 [K11824]
  103149205: AP-2 complex subunit alpha-2 isoform X2 [K11824]
  ap2b1 (103130815): AP-1 complex subunit beta-1 [K11825]
  ap2m1 (103147009): AP-2 complex subunit mu isoform X2 [K11826]
  ap2s1 (103136270): AP-2 complex subunit sigma [K11827]
  ehd2b (103138223): EH domain-containing protein 2 isoform X1 [K12469]
  103152918: EH domain-containing protein 2-like [K12469]
  tgfbr1b (103130834): TGF-beta receptor type-1 isoform X1 [K04674; EC 2.7.11.30]
  tgfbr2 (103144447): TGF-beta receptor type-2 [K04388; EC 2.7.11.30]
  103136959: TGF-beta receptor type-2-like isoform X1 [K04388; EC 2.7.11.30]
  zfyve16 (103151759): zinc finger FYVE domain-containing protein 16 [K04679]
  zfyve9a (103148570): zinc finger FYVE domain-containing protein 9 isoform X1 [K04679]
  zfyve9b (103142563): zinc finger FYVE domain-containing protein 9-like isoform X1 [K04679]
  103152383: mothers against decapentaplegic homolog 2 isoform X1 [K04500]
  103146727: mothers against decapentaplegic homolog 2-like [K04500]
  103146174: mothers against decapentaplegic homolog 3 [K23605]
  tfrc (103140049): transferrin receptor protein 1 [K06503]
  tfr1b (103140536): transferrin receptor protein 1-like isoform X1 [K06503]
  egfra (103135727): epidermal growth factor receptor [K04361; EC 2.7.10.1]
  103156750: melanoma receptor tyrosine-protein kinase isoform X1 [K04361; EC 2.7.10.1]
  pdgfra (103137117): platelet-derived growth factor receptor alpha [K04363; EC 2.7.10.1]
  103137630: fibroblast growth factor receptor 2-like isoform X1 [K05093; EC 2.7.10.1]
  fgfr3 (103149422): fibroblast growth factor receptor 3 isoform X2 [K05094; EC 2.7.10.1]
  fgfr4 (103131912): fibroblast growth factor receptor 4-like isoform X1 [K05095; EC 2.7.10.1]
  igf1ra (103133810): insulin-like growth factor 1 receptor [K05087; EC 2.7.10.1]
  103149868: insulin-like growth factor 1 receptor [K05087; EC 2.7.10.1]
  103145535: E3 ubiquitin-protein ligase CBL-like [K04707; EC 2.3.2.27]
  cbl (103136255): E3 ubiquitin-protein ligase CBL [K04707; EC 2.3.2.27]
  cblc (103139241): E3 ubiquitin-protein ligase CBL isoform X3 [K22518; EC 2.3.2.27]
  sh3kbp1 (103140537): SH3 domain-containing kinase-binding protein 1 isoform X1 [K12470]
  sh3gl1 (103151233): endophilin-A2 isoform X1 [K11247]
  103130753: endophilin-A1-like isoform X1 [K11247]
  sh3gl3b (103148646): endophilin-A3 isoform X1 [K11247]
  sh3gl1b (103142547): endophilin-A2-like [K11247]
  103129331: endophilin-A1 [K11247]
  103146545: endophilin-B1-like [K11248]
  sh3glb1a (103147999): endophilin-B1 [K11248]
  103141914: endophilin-B2-like isoform X6 [K21269]
  sh3glb2 (103153975): endophilin-B2 [K21269]
  bin1b (103154120): myc box-dependent-interacting protein 1-like isoform X7 [K12562]
  bin1a (103156547): myc box-dependent-interacting protein 1-like isoform X1 [K12562]
  epn2 (103151815): epsin-2 isoform X1 [K12471]
  103146421: epsin-1-like isoform X1 [K12471]
  epn3a (103140912): epsin-3 isoform X1 [K12471]
  epn3b (103156326): epsin-3-like isoform X1 [K12471]
  epn1a (103136688): epsin-1-like isoform X2 [K12471]
  103138471: epidermal growth factor receptor substrate 15 isoform X1 [K12472]
  103132514: uncharacterized protein LOC103132514 isoform X1 [K12472]
  eps15l1b (103146064): epidermal growth factor receptor substrate 15-like 1 isoform X4 [K12472]
  spart (103139919): spartin isoform X1 [K19366]
  103140009: spartin-like isoform X1 [K19366]
  103149456: LOW QUALITY PROTEIN: spartin-like [K19366]
  103149462: LOW QUALITY PROTEIN: spartin-like [K19366]
  nedd4a (103153810): E3 ubiquitin-protein ligase NEDD4 isoform X3 [K10591; EC 2.3.2.26]
  nedd4l (103142784): E3 ubiquitin-protein ligase NEDD4-like [K13305; EC 2.3.2.26]
  mdm2 (103154036): E3 ubiquitin-protein ligase Mdm2 isoform X1 [K06643; EC 2.3.2.27]
  traf6 (103153578): TNF receptor-associated factor 6 [K03175; EC 2.3.2.27]
  rnf41 (103139134): E3 ubiquitin-protein ligase NRDP1 [K11981; EC 2.3.2.27]
  103156105: E3 ubiquitin-protein ligase Itchy-like [K05632; EC 2.3.2.26]
  itcha (103150133): E3 ubiquitin-protein ligase Itchy homolog [K05632; EC 2.3.2.26]
  smurf2 (103130484): E3 ubiquitin-protein ligase SMURF2 [K04678; EC 2.3.2.26]
  smurf1 (103153444): E3 ubiquitin-protein ligase SMURF1 isoform X2 [K04678; EC 2.3.2.26]
  smurf2 (103143671): E3 ubiquitin-protein ligase SMURF2 [K04678; EC 2.3.2.26]
  wwp1 (103143359): NEDD4-like E3 ubiquitin-protein ligase WWP1 [K05633; EC 2.3.2.26]
  ldlrb (103137717): low-density lipoprotein receptor-like [K12473]
  ldlra (103143695): low-density lipoprotein receptor [K12473]
  103137560: uncharacterized protein LOC103137560 isoform X1 [K12474]
  103138648: low density lipoprotein receptor adapter protein 1-B-like isoform X1 [K12474]
  103146039: low density lipoprotein receptor adapter protein 1-A-like isoform X2 [K12474]
  103146051: low density lipoprotein receptor adapter protein 1-A-like [K12474]
  ldlrap1b (103153652): low density lipoprotein receptor adapter protein 1 isoform X1 [K12474]
  dab2 (103135869): disabled homolog 2 isoform X1 [K12475]
  103156732: C-C chemokine receptor type 5-like isoform X1 [K04180]
  103138160: C-X-C chemokine receptor type 2-like [K05050]
  103138162: C-X-C chemokine receptor type 2-like [K05050]
  cxcr2 (103138174): C-X-C chemokine receptor type 1-like [K05050]
  103151916: C-X-C chemokine receptor type 1-like [K05050]
  cxcr4 (103150653): C-X-C chemokine receptor type 4 [K04189]
  103138353: C-X-C chemokine receptor type 4-like isoform X1 [K04189]
  103138356: C-X-C chemokine receptor type 4-like [K04189]
  grk1a (103139383): rhodopsin kinase [K00909; EC 2.7.11.14]
  grk1b (103145650): rhodopsin kinase-like [K00909; EC 2.7.11.14]
  103146304: rhodopsin kinase 2-like [K00909; EC 2.7.11.14]
  103140333: rhodopsin kinase-like [K00909; EC 2.7.11.14]
  grk7a (103149510): rhodopsin kinase [K00909; EC 2.7.11.14]
  adrbk2 (103151765): beta-adrenergic receptor kinase 2 [K00910; EC 2.7.11.15]
  103156162: beta-adrenergic receptor kinase 2 [K00910; EC 2.7.11.15]
  103151736: G protein-coupled receptor kinase 6-like [K08291; EC 2.7.11.16]
  grk4 (103132125): G protein-coupled receptor kinase 4 isoform X4 [K08291; EC 2.7.11.16]
  grk5l (103146590): G protein-coupled receptor kinase 5-like isoform X1 [K08291; EC 2.7.11.16]
  grk6 (103147243): G protein-coupled receptor kinase 6 [K08291; EC 2.7.11.16]
  arrb1 (103152990): beta-arrestin-1 [K04439]
  arrb2 (103156624): beta-arrestin-2 isoform X1 [K04439]
  103143267: wiskott-Aldrich syndrome protein-like [K23612]
  103129169: neural Wiskott-Aldrich syndrome protein-like isoform X5 [K23612]
  wasla (103152710): neural Wiskott-Aldrich syndrome protein isoform X1 [K23612]
  103152452: actin-related protein 2-B isoform X2 [K17260]
  103145931: actin-related protein 2-like isoform X1 [K17260]
  103133049: actin-related protein 2-like isoform X1 [K17260]
  103156868: actin-related protein 3B-like [K18584]
  actr3 (103130230): actin-related protein 3 [K18584]
  103139192: actin-related protein 3 [K18584]
  103132644: actin-related protein 2/3 complex subunit 1B-like [K05757]
  arpc1a (103154812): actin-related protein 2/3 complex subunit 1A [K05757]
  arpc1b (103154813): actin-related protein 2/3 complex subunit 1B-like [K05757]
  103156812: actin-related protein 2/3 complex subunit 1A-like isoform X1 [K05757]
  arpc2 (103151917): actin-related protein 2/3 complex subunit 2 [K05758]
  arpc3 (103147492): actin-related protein 2/3 complex subunit 3 [K05756]
  103145794: actin-related protein 2/3 complex subunit 4 [K05755]
  arpc4 (103143224): actin-related protein 2/3 complex subunit 4-like [K05755]
  103129992: actin-related protein 2/3 complex subunit 5-like [K05754]
  103137250: actin-related protein 2/3 complex subunit 5-like [K05754]
  103137252: actin-related protein 2/3 complex subunit 5-like [K05754]
  wipf3 (103145279): WAS/WASL-interacting protein family member 3-like isoform X1 [K19475]
  103153074: WAS/WASL-interacting protein family member 2-like isoform X1 [K19475]
  wipf2a (103153643): WAS/WASL-interacting protein family member 2 [K19475]
  wipf1b (103154314): WAS/WASL-interacting protein family member 1 [K19475]
  hspa8 (103130283): heat shock cognate 71 kDa protein [K03283]
  hspa1b (103151051): heat shock 70 kDa protein-like [K03283]
  103132027: heat shock 70 kDa protein 1 [K03283]
  103139657: heat shock cognate 71 kDa protein-like [K03283]
  103139658: heat shock cognate 71 kDa protein-like [K03283]
  103137282: putative tyrosine-protein phosphatase auxilin [K09526]
  103137228: putative tyrosine-protein phosphatase auxilin isoform X1 [K09526]
  washc4 (103144403): WASH complex subunit 7 [K18465]
  washc5 (103135215): WASH complex subunit strumpellin [K18464]
  washc2c (103147708): WASH complex subunit FAM21-like isoform X3 [K18462]
  wash1 (103133793): WAS protein family homolog 1 [K18461]
  washc3 (103156926): WASH complex subunit CCDC53 [K18463]
  capza2 (103149399): F-actin-capping protein subunit alpha-2 [K10364]
  capza3 (103129858): F-actin-capping protein subunit alpha-3 [K10364]
  capzb (103129832): F-actin-capping protein subunit beta isoform X1 [K10365]
  vps29 (103156996): vacuolar protein sorting-associated protein 29 isoform X1 [K18467]
  vps26b (103139649): vacuolar protein sorting-associated protein 26B [K18466]
  vps26bl (103141044): vacuolar protein sorting-associated protein 26B-like [K18466]
  vps26a (103136517): vacuolar protein sorting-associated protein 26A [K18466]
  vps35 (103130319): vacuolar protein sorting-associated protein 35 [K18468]
  snx12 (103138694): sorting nexin-12 isoform X1 [K17918]
  snx3 (103134585): sorting nexin-3 isoform X1 [K17918]
  usp8 (103143588): ubiquitin carboxyl-terminal hydrolase 8 isoform X2 [K11839; EC 3.4.19.12]
  103134877: STAM-binding protein-like A [K11866; EC 3.4.19.12]
  103145773: ras-related protein Rab-7a-like [K07897; EC 3.6.5.2]
  103147350: ras-related protein Rab-7a-like [K07897; EC 3.6.5.2]
  103143223: ras-related protein Rab-7a [K07897; EC 3.6.5.2]
  hgs (103140906): hepatocyte growth factor-regulated tyrosine kinase substrate isoform X3 [K12182]
  stam2 (103134831): signal transducing adapter molecule 2 [K04705]
  stam (103135679): signal transducing adapter molecule 1 [K04705]
  tsg101a (103151605): tumor susceptibility gene 101 protein [K12183]
  103151610: tumor susceptibility gene 101 protein-like [K12183]
  103131093: multivesicular body subunit 12B-like [K12186]
  103146935: multivesicular body subunit 12B-like isoform X1 [K12186]
  103147257: multivesicular body subunit 12B-like [K12186]
  mvb12a (103154143): multivesicular body subunit 12A [K12186]
  vps28 (103135115): vacuolar protein sorting-associated protein 28 homolog [K12184]
  103131279: vacuolar protein sorting-associated protein 37B-like [K12185]
  vps37ba (103152807): vacuolar protein sorting-associated protein 37B [K12185]
  vps37c (103153632): vacuolar protein sorting-associated protein 37C-like [K12185]
  vps37a (103148734): vacuolar protein sorting-associated protein 37A [K12185]
  snf8 (103152211): vacuolar-sorting protein SNF8 [K12188]
  vps36 (103140643): vacuolar protein-sorting-associated protein 36 [K12190]
  vps25 (103151561): vacuolar protein-sorting-associated protein 25 [K12189]
  103153009: charged multivesicular body protein 6-like [K12195]
  103147035: charged multivesicular body protein 6-like [K12195]
  103140929: charged multivesicular body protein 6-like [K12195]
  103152539: charged multivesicular body protein 4b-like [K12194]
  chmp4b (103156040): charged multivesicular body protein 4b [K12194]
  chmp4ba (103156962): charged multivesicular body protein 4b-like [K12194]
  chmp4c (103140471): charged multivesicular body protein 4c-like [K24782]
  chmp3 (103154767): charged multivesicular body protein 3 isoform X1 [K12193]
  chmp2a (103152233): charged multivesicular body protein 2a [K12191]
  chmp2ba (103141466): charged multivesicular body protein 2b [K12192]
  103148395: charged multivesicular body protein 7-like isoform X1 [K15053]
  103148399: charged multivesicular body protein 7-like isoform X1 [K15053]
  103152541: vacuolar protein sorting-associated protein 4A [K12196]
  vps4a (103142423): vacuolar protein sorting-associated protein 4A [K12196]
  vps4b (103143024): vacuolar protein sorting-associated protein 4B isoform X1 [K12196]
  103137085: vacuolar protein sorting-associated protein 4B-like [K12196]
  vta1 (103146820): vacuolar protein sorting-associated protein VTA1 homolog [K12199]
  107836548: charged multivesicular body protein 1b-like [K12197]
  103139900: charged multivesicular body protein 1b-like [K12197]
  chmp1b (103133966): charged multivesicular body protein 1b [K12197]
  chmp1a (103129247): charged multivesicular body protein 1a [K12197]
  chmp5a (103135691): charged multivesicular body protein 5 [K12198]
  chmp5b (103149800): charged multivesicular body protein 5 [K12198]
  ist1 (103139326): IST1 homolog isoform X1 [K19476]
  pdcd6ip (103135062): programmed cell death 6-interacting protein isoform X1 [K12200]
  spg21 (103149185): maspardin [K19367]
  igf2r (103129229): cation-independent mannose-6-phosphate receptor [K06564]
  snx2 (103152618): sorting nexin-2 isoform X1 [K17917]
  snx1a (103134532): sorting nexin-1-like [K17917]
  103135963: sorting nexin-1 [K17917]
  snx5 (103134149): sorting nexin-5 [K17920]
  103147629: sorting nexin-6-like [K17920]
  snx6 (103156178): sorting nexin-6 isoform X1 [K17920]
  src (103152501): proto-oncogene tyrosine-protein kinase Src-like isoform X2 [K05704; EC 2.7.10.2]
  103134564: proto-oncogene tyrosine-protein kinase Src isoform X1 [K05704; EC 2.7.10.2]
  103151608: GTPase HRas-like [K02833]
  hrasb (103151612): GTPase HRas [K02833]
  il2rb (103147374): interleukin-2 receptor subunit beta-like isoform X2 [K05069]
  103156074: interleukin-2 receptor subunit beta-like isoform X1 [K05069]
  103156075: uncharacterized protein LOC103156075 [K05069]
  103133209: cytokine receptor common subunit gamma-like [K05070]
  103141865: cytokine receptor common subunit gamma isoform X1 [K05070]
  103138302: transforming protein RhoA [K04513]
  103154003: rho-related GTP-binding protein RhoA-B-like [K04513]
  103154017: rho-related GTP-binding protein RhoA-B-like [K04513]
  103154239: rho-related GTP-binding protein RhoA-C isoform X1 [K04513]
  103134577: rho-related GTP-binding protein RhoC-like [K04513]
  103149604: rho-related GTP-binding protein RhoA-D isoform X2 [K04513]
  103149647: rho-related GTP-binding protein RhoA-A-like [K04513]
  103133221: MHC class I antigen [K06751]
  103133238: MHC class I antigen [K06751]
  103146387: MHC class I antigen [K06751]
  103146389: MHC class I antigen [K06751]
  103146390: MHC class I antigen [K06751]
  107832861: MHC class I antigen [K06751]
  103146391: MHC class I antigen [K06751]
  103146392: MHC class I antigen [K06751]
  103146393: MHC class I antigen [K06751]
  103146409: MHC class I antigen [K06751]
  103146410: MHC class I antigen [K06751]
  103146414: MHC class I antigen [K06751]
  103146415: MHC class I antigen [K06751]
  103146462: MHC class I antigen [K06751]
  103146413: MHC class I antigen [K06751]
  103146460: MHC class I antigen [K06751]
  107837608: MHC class I antigen [K06751]
  103146412: MHC class I antigen [K06751]
  103146458: MHC class I antigen [K06751]
  103146459: MHC class I antigen [K06751]
  103149767: MHC class I antigen [K06751]
  103149742: MHC class I antigen [K06751]
  103149743: MHC class I antigen [K06751]
  folr (103146277): folate receptor beta [K13649]
  rtbdn (103143699): riboflavin-binding protein-like [K13649]
  cav1 (103150612): caveolin-1 [K06278]
  cav2 (103150613): caveolin-2 [K12958]
  103150700: caveolin-2-like [K12958]
  cav4b (103151330): caveolin-2-like [K12958]
  cav4a (103137395): caveolin-2-like [K12958]
  cav3 (103150699): caveolin-3 [K12959]
  ehd3 (103144161): EH domain-containing protein 3 [K12476]
  ehd4 (103156172): EH domain-containing protein 4-like isoform X1 [K12477]
  eea1 (103133682): early endosome antigen 1 isoform X2 [K12478]
  rab5ab (103153896): ras-related protein Rab-5A [K07887]
  rab5aa (103135088): ras-related protein Rab-5A [K07887]
  103156738: ras-related protein Rab-5B-like [K07888]
  103156740: ras-related protein Rab-5B-like [K07888]
  rab5c (103142193): ras-related protein Rab-5C [K07889]
  103142197: ras-related protein Rab-5C [K07889]
  103155714: ras-related protein Rab-5C-like [K07889]
  rabep1 (103146133): rab GTPase-binding effector protein 1 isoform X1 [K12480]
  rbsn (103145030): rabenosyn-5 isoform X1 [K12481]
  rab4a (103136493): ras-related protein Rab-4A [K07879]
  rufy1 (103144530): RUN and FYVE domain-containing protein 1 [K12482]
  rufy2 (103136506): LOW QUALITY PROTEIN: RUN and FYVE domain-containing protein 2 [K12482]
  ehd1a (103136898): EH domain-containing protein 1-like [K12483]
  vps45 (103147945): vacuolar protein sorting-associated protein 45 isoform X1 [K12479]
  103131760: sorting nexin-4-like isoform X1 [K17919]
  103133084: sorting nexin-4-like [K17919]
  103156543: sorting nexin-4-like [K17919]
  rab31 (103146325): ras-related protein Rab-31 [K07891]
  rab22a (103134558): ras-related protein Rab-22A [K07891]
  103134560: ras-related protein Rab-22A [K07891]
  103135097: ras-related protein Rab-10-like [K07903]
  103153996: ras-related protein Rab-10 [K07903]
  103138449: ras-related protein Rab-8A [K07901]
  rab8a (103146060): ras-related protein Rab-8A [K07901]
  103156891: ras-related protein Rab-8A-like [K07901]
  103155910: ras-related protein Rab-35-like [K07876]
  rab35b (103152411): ras-related protein Rab-35 isoform X1 [K07876]
  rab11al (103150818): ras-related protein Rab-11A-like [K07904]
  rab11a (103131161): ras-related protein Rab-11A [K07904]
  103147000: ras-related protein Rab-11B-like [K07905]
  103155165: ras-related protein Rab-11B-like [K07905]
  103155167: ras-related protein Rab-11B [K07905]
  rab11fip1a (103145996): rab11 family-interacting protein 1-like isoform X1 [K12484]
  rab11fip2 (103148235): rab11 family-interacting protein 2 [K12484]
  rab11fip1b (103148761): LOW QUALITY PROTEIN: rab11 family-interacting protein 1 [K12484]
  rab11fip5b (103149589): rab11 family-interacting protein 1-like isoform X1 [K12484]
  rab11fip5a (103150076): uncharacterized protein LOC103150076 isoform X1 [K12484]
  zfyve27 (103150563): protrudin isoform X3 [K19368]
  103138015: kinesin-1 heavy chain [K10396; EC 5.6.1.3]
  103132717: kinesin heavy chain-like [K10396; EC 5.6.1.3]
  103139009: kinesin heavy chain-like [K10396; EC 5.6.1.3]
  kif5c (103152093): kinesin heavy chain [K10396; EC 5.6.1.3]
  103143946: kinesin-1 heavy chain isoform X1 [K10396; EC 5.6.1.3]
  kif5ab (103135827): kinesin heavy chain isoform X2 [K10396; EC 5.6.1.3]
  rab11fip4 (103137745): rab11 family-interacting protein 4 isoform X1 [K12485]
  rab11fip4a (103154374): rab11 family-interacting protein 4A-like [K12485]
  rab11fip3 (103156079): rab11 family-interacting protein 3 isoform X3 [K12485]
  pard3ab (103129117): partitioning defective 3 homolog isoform X1 [K04237]
  pard3 (103143381): partitioning defective 3 homolog isoform X2 [K04237]
  pard6a (103130160): partitioning defective 6 homolog alpha-like isoform X1 [K06093]
  pard6gb (103135162): partitioning defective 6 homolog gamma [K06093]
  pard6b (103156112): partitioning defective 6 homolog beta [K06093]
  prkcz (103150454): protein kinase C zeta type isoform X1 [K18952; EC 2.7.11.13]
  prkci (103146080): protein kinase C iota type [K06069; EC 2.7.11.13]
  103144004: cell division control protein 42 homolog isoform X1 [K04393]
  cdc42 (103144092): cell division control protein 42 homolog [K04393]
  103146449: cell division control protein 42 homolog [K04393]
  103136751: cell division control protein 42 homolog [K04393]
  103136753: cell division control protein 42 homolog isoform X1 [K04393]
  103136754: cell division control protein 42 homolog isoform X1 [K04393]
  103137613: stromal membrane-associated protein 1-like isoform X1 [K12486]
  103133460: stromal membrane-associated protein 1-like [K12486]
  103131348: stromal membrane-associated protein 1-like [K12486]
  smap2 (103145250): stromal membrane-associated protein 2-like [K12486]
  git1 (103148125): ARF GTPase-activating protein GIT1 isoform X1 [K05737]
  git2b (103149222): ARF GTPase-activating protein GIT2-like isoform X6 [K12487]
  git2a (103142882): ARF GTPase-activating protein GIT2 isoform X6 [K12487]
  asap3 (103144225): arf-GAP with SH3 domain, ANK repeat and PH domain-containing protein 1 [K12488]
  asap2b (103146801): arf-GAP with SH3 domain, ANK repeat and PH domain-containing protein 2-like isoform X1 [K12488]
  asap2a (103147271): arf-GAP with SH3 domain, ANK repeat and PH domain-containing protein 2 isoform X4 [K12488]
  unm_sa1614 (103134691): arf-GAP with SH3 domain, ANK repeat and PH domain-containing protein 2-like isoform X2 [K12488]
  asap1b (103149780): arf-GAP with SH3 domain, ANK repeat and PH domain-containing protein 1 isoform X1 [K12488]
  acap1 (103137521): arf-GAP with coiled-coil, ANK repeat and PH domain-containing protein 1 [K12489]
  103150918: arf-GAP with coiled-coil, ANK repeat and PH domain-containing protein 3-like [K12489]
  acap3a (103150983): arf-GAP with coiled-coil, ANK repeat and PH domain-containing protein 3 isoform X1 [K12489]
  acap2 (103130490): arf-GAP with coiled-coil, ANK repeat and PH domain-containing protein 2 isoform X2 [K12489]
  103139499: arf-GAP with coiled-coil, ANK repeat and PH domain-containing protein 3-like isoform X1 [K12489]
  arap1 (103146283): arf-GAP with Rho-GAP domain, ANK repeat and PH domain-containing protein 1 isoform X1 [K18439]
  arap2 (103137544): arf-GAP with Rho-GAP domain, ANK repeat and PH domain-containing protein 2 [K18440]
  103141071: arf-GAP with Rho-GAP domain, ANK repeat and PH domain-containing protein 1-like [K18440]
  arap3 (103155966): LOW QUALITY PROTEIN: arf-GAP with Rho-GAP domain, ANK repeat and PH domain-containing protein 3 [K12490]
  agap1 (103150926): arf-GAP with GTPase, ANK repeat and PH domain-containing protein 1 isoform X5 [K12491]
  agap3 (103135768): arf-GAP with GTPase, ANK repeat and PH domain-containing protein 3 isoform X1 [K12491]
  agap2 (103130460): arf-GAP with GTPase, ANK repeat and PH domain-containing protein 1-like isoform X1 [K17848]
  agap2 (103129588): arf-GAP with GTPase, ANK repeat and PH domain-containing protein 2 [K17848]
  arfgap1 (103144310): ADP-ribosylation factor GTPase-activating protein 1 isoform X2 [K12492]
  arfgap2 (103151130): ADP-ribosylation factor GTPase-activating protein 2 isoform X2 [K12493]
  arfgap3 (103156933): ADP-ribosylation factor GTPase-activating protein 3 [K12493]
  103155334: uncharacterized protein LOC103155334 isoform X1 [K12494]
  103153124: PH and SEC7 domain-containing protein 1-like isoform X2 [K12494]
  psd2 (103149273): PH and SEC7 domain-containing protein 2-like isoform X2 [K12494]
  103149731: PH and SEC7 domain-containing protein 2-like [K12494]
  103145094: IQ motif and SEC7 domain-containing protein 1 isoform X1 [K12495]
  iqsec2b (103139168): IQ motif and SEC7 domain-containing protein 2-like [K12495]
  iqsec3a (103146224): IQ motif and SEC7 domain-containing protein 3-like isoform X1 [K12495]
  iqsec1b (103152742): IQ motif and SEC7 domain-containing protein 1-like isoform X2 [K12495]
  iqsec3b (103133798): IQ motif and SEC7 domain-containing protein 3 isoform X1 [K12495]
  103153489: IQ motif and SEC7 domain-containing protein 2-like isoform X1 [K12495]
  103145155: cytohesin-1 isoform X2 [K18441]
  103145156: cytohesin-1-like isoform X2 [K18441]
  103140956: cytohesin-1 isoform X1 [K18441]
  cyth3b (103141618): cytohesin-3-like [K18441]
  103141729: cytohesin-3-like [K18441]
  cyth4 (103156058): cytohesin-4 [K18441]
  103136465: cytohesin-3-like [K18441]
  103143117: cytohesin-3 [K18441]
  cyth2 (103136639): cytohesin-2 isoform X1 [K18441]
  103153102: cytohesin-2-like [K18441]
  arfgef1 (103139706): brefeldin A-inhibited guanine nucleotide-exchange protein 1 isoform X1 [K18442]
  arfgef2 (103156113): brefeldin A-inhibited guanine nucleotide-exchange protein 2 [K18442]
  gbf1 (103155784): Golgi-specific brefeldin A-resistance guanine nucleotide exchange factor 1 isoform X1 [K18443]
  103154467: ADP-ribosylation factor 1-like [K07937]
  arf2b (103151023): ADP-ribosylation factor 1 [K07937]
  arf1 (103135756): ADP-ribosylation factor 1 isoform X1 [K07937]
  103142236: ADP-ribosylation factor 1-like [K07937]
  arf3a (103141121): ADP-ribosylation factor 3 isoform X2 [K07938]
  arf3b (103143203): ADP-ribosylation factor 3 [K07938]
  103140198: ADP-ribosylation factor 4 [K07939]
  103133752: ADP-ribosylation factor 4-like [K07939]

## Compounds on the reference map, across all species
GDP; GTP; 1-Phosphatidyl-1D-myo-inositol 3-phosphate; 1-Phosphatidyl-D-myo-inositol 4,5-bisphosphate; Phosphatidylinositol-3,4,5-trisphosphate; 1-Phosphatidyl-1D-myo-inositol 3,5-bisphosphate

This pathway is Endocytosis - Poecilia formosa (Amazon molly).
KEGG pathway pfor04144
Class: Cellular Processes > Transport and catabolism

Endocytosis is a mechanism for cells to remove ligands, nutrients, and plasma membrane (PM) proteins, and lipids from the cell surface, bringing them into the cell interior. Transmembrane proteins entering through clathrin-dependent endocytosis (CDE) have sequences in their cytoplasmic domains that bind to the APs (adaptor-related protein complexes) and enable their rapid removal from the PM. In addition to APs and clathrin, there are numerous accessory proteins including dynamin. Depending on the various proteins that enter the endosome membrane, these cargoes are sorted to distinct destinations. Some cargoes, such as nutrient receptors, are recycled back to the PM. Ubiquitylated membrane proteins, such as activated growth-factor receptors, are sorted into intraluminal vesicles and eventually end up in the lysosome lumen via multivesicular endosomes (MVEs). There are distinct mechanisms of clathrin-independent endocytosis (CIE) depending upon the cargo and the cell type.

## Related pathways
  Cytokine-cytokine receptor interaction; Phosphatidylinositol signaling system; SNARE interactions in vesicular transport; Lysosome; TGF-beta signaling pathway
